# TUBGCP6
Organism: Homo sapiens
Evidence: text mining, prediction, high-throughput screens or automatic expansion of pathway diagrams; not curated as such by hand
Identifier: Q96RT7
Protein name: Gamma-tubulin complex component 6

Text-mined or predicted regulation:
PRKDC (DNA-dependent protein kinase catalytic subunit) acts on TUBGCP6 [NetworKIN; PMID 17570479]
Transcription factors without a cited paper, each regulates transcription of TUBGCP6: CTCF, E2F4, EGR1, FOS, HNF4A, MITF [PAZAR, DoRothEA confidence D]; MYNN [ReMap, DoRothEA confidence D]
Phosphorylation at Ser629 by PRKDC [KEA; PMID 17570479]